Osmoregulated periplasmic glucan (OPG) biosynthesis in Planctomicrobium piriforme

Class: Glycan metabolism. Proteins placed by automatic annotation (unreviewed entries).

Other members. Genes: SAMN05421753_103203 (A0A1I3DET9)
